Lysine degradation - Marinobacter shengliensis
KEGG pathway mshe00310
Organism: Marinobacter shengliensis (Prokaryotes > Bacteria > other Gammaproteobacteria > Marinobacter)
Genes are placed on KEGG's reference pathway by orthology. The organism may not use every step.
Class: Metabolism > Amino acid metabolism

Reactions
- 5-Aminopentanoate <=> 5-Oxopentanoate. 5-Aminopentanoate + 2-Oxoglutarate <=> 5-Oxopentanoate + L-Glutamate (R02274, EC 2.6.1.48). Catalysed by 4-aminobutyrate aminotransferase / (S)-3-amino-2-methylpropionate transaminase / 5-aminovalerate transaminase: gabT (MAALD49_00080).
- 5-Oxopentanoate <=> Glutarate. 5-Oxopentanoate + NAD+ + H2O <=> Glutarate + NADH + H+ (R02401, EC 1.2.1.20). Catalysed by succinate-semialdehyde dehydrogenase / glutarate-semialdehyde dehydrogenase: MAALD49_03980, gabD1 (MAALD49_36290).
- Glutaryl-CoA => Crotonoyl-CoA. Glutaryl-CoA + Electron-transferring flavoprotein <=> Crotonoyl-CoA + Reduced electron-transferring flavoprotein + CO2 (R02488, EC 1.3.8.6). Catalysed by glutaryl-CoA dehydrogenase: gcdH (MAALD49_32790).
- Crotonoyl-CoA => (S)-3-Hydroxybutanoyl-CoA. (S)-3-Hydroxybutanoyl-CoA <=> Crotonoyl-CoA + H2O (R03026, EC 4.2.1.17). Catalysed by 3-hydroxyacyl-CoA dehydrogenase / enoyl-CoA hydratase / 3-hydroxybutyryl-CoA epimerase: MAALD49_24430; 3-hydroxyacyl-CoA dehydrogenase / enoyl-CoA hydratase / 3-hydroxybutyryl-CoA epimerase / enoyl-CoA isomerase: fadB (MAALD49_21920).
- (S)-3-Hydroxybutanoyl-CoA <=> Acetoacetyl-CoA. (S)-3-Hydroxybutanoyl-CoA + NAD+ <=> Acetoacetyl-CoA + NADH + H+ (R01975, EC 1.1.1.35). Catalysed by 3-hydroxyacyl-CoA dehydrogenase / enoyl-CoA hydratase / 3-hydroxybutyryl-CoA epimerase: MAALD49_24430; 3-hydroxyacyl-CoA dehydrogenase / enoyl-CoA hydratase / 3-hydroxybutyryl-CoA epimerase / enoyl-CoA isomerase: fadB.
- Acetoacetyl-CoA => Acetyl-CoA. 2 Acetyl-CoA <=> CoA + Acetoacetyl-CoA (R00238, EC 2.3.1.9). Catalysed by acetyl-CoA C-acetyltransferase: ivdA (MAALD49_12550), fadI (MAALD49_14090), MAALD49_24420, MAALD49_26730, MAALD49_32150.
- [Dihydrolipoyllysine-residue succinyltransferase] S-glutaryldihydrolipoyllysine => Glutaryl-CoA. Glutaryl-CoA + Enzyme N6-(dihydrolipoyl)lysine <=> CoA + [Dihydrolipoyllysine-residue succinyltransferase] S-glutaryldihydrolipoyllysine (R02571, EC 2.3.1.61). Catalysed by 2-oxoglutarate dehydrogenase E2 component (dihydrolipoamide succinyltransferase): sucB (MAALD49_21820).
- Enzyme N6-(dihydrolipoyl)lysine => Enzyme N6-(lipoyl)lysine. Enzyme N6-(dihydrolipoyl)lysine + NAD+ <=> Enzyme N6-(lipoyl)lysine + NADH + H+ (R07618, EC 1.8.1.4). Catalysed by dihydrolipoyl dehydrogenase: lpdG (MAALD49_21810), MAALD49_34650.
- 4-Trimethylammoniobutanal => 4-Trimethylammoniobutanoate. 4-Trimethylammoniobutanal + NAD+ + H2O <=> 4-Trimethylammoniobutanoate + NADH + H+ (R03283, EC 1.2.1.3). Catalysed by aldehyde dehydrogenase (NAD+): putA (MAALD49_20340).
